A KEGG organism pathway
Organism: Planctomyces sp. SH-PL62 (Prokaryotes > Bacteria > Planctomycetota > Planctomyces)
The steps and any description are KEGG's general ones. This genome's genes are matched to them by orthology.

Reactions:
- Benzoyl phosphate => Benzoate. Benzoyl phosphate + H2O <=> Benzoate + Orthophosphate (R01421, EC 3.6.1.7). Catalysed by acylphosphatase: acyP (VT85_06100).
- Phenol => 4-Hydroxybenzoate. 4-Hydroxybenzoate <=> Phenol + CO2 (R01238, EC 4.1.1.61). Catalysed by flavin prenyltransferase: ubiX (VT85_04470).
- Benzonitrile => Benzoate. Benzonitrile + 2 H2O <=> Benzoate + Ammonia (R05591, EC 3.5.5.1). Catalysed by nitrilase: nitA (VT85_22105).

Name of this pathway: Aminobenzoate degradation - Planctomyces sp. SH-PL62
KEGG pathway plh00627
Class: Metabolism > Xenobiotics biodegradation and metabolism
